A KEGG organism pathway
Organism: Cellulomonas shaoxiangyii (Prokaryotes > Bacteria > Actinomycetota > Cellulomonas)
Genes are placed on KEGG's reference pathway by orthology. The organism may not use every step.

[Reaction sequence 1]
1. Pyruvate => (S)-2-Acetolactate. (S)-2-Acetolactate + CO2 <=> 2 Pyruvate (R00226, EC 2.2.1.6). Catalysed by acetolactate synthase I/II/III large subunit: E5225_12215; acetolactate synthase I/III small subunit: ilvN (E5225_12210).
2. (S)-2-Acetolactate <=> 3-Hydroxy-3-methyl-2-oxobutanoic acid (R05071, EC 1.1.1.86). Catalysed by ketol-acid reductoisomerase: ilvC (E5225_12205).
3. 3-Hydroxy-3-methyl-2-oxobutanoic acid <=> (R)-2,3-Dihydroxy-3-methylbutanoate. (R)-2,3-Dihydroxy-3-methylbutanoate + NADP+ <=> 3-Hydroxy-3-methyl-2-oxobutanoic acid + NADPH + H+ (R04440, EC 1.1.1.86). Catalysed by ketol-acid reductoisomerase: ilvC.
Alternative to steps 2-3: (S)-2-Acetolactate => (R)-2,3-Dihydroxy-3-methylbutanoate. (R)-2,3-Dihydroxy-3-methylbutanoate + NADP+ <=> (S)-2-Acetolactate + NADPH + H+ (R04439, EC 1.1.1.86). Catalysed by ketol-acid reductoisomerase: ilvC.
4. (R)-2,3-Dihydroxy-3-methylbutanoate => 3-Methyl-2-oxobutanoic acid. (R)-2,3-Dihydroxy-3-methylbutanoate <=> 3-Methyl-2-oxobutanoic acid + H2O (R04441, EC 4.2.1.9). Catalysed by dihydroxy-acid dehydratase: ilvD (E5225_12255), ilvD (E5225_12260).
5. 3-Methyl-2-oxobutanoic acid => L-Valine. L-Valine + 2-Oxoglutarate <=> 3-Methyl-2-oxobutanoic acid + L-Glutamate (R01214, EC 2.6.1.42). Catalysed by branched-chain amino acid aminotransferase: E5225_09015, E5225_12190.
6. New starting compound: 2-Oxobutanoate => (S)-2-Aceto-2-hydroxybutanoate. Pyruvate + 2-Oxobutanoate <=> (S)-2-Aceto-2-hydroxybutanoate + CO2 (R08648, EC 2.2.1.6). Catalysed by acetolactate synthase I/II/III large subunit: E5225_12215; acetolactate synthase I/III small subunit: ilvN.
7. (S)-2-Aceto-2-hydroxybutanoate <=> (R)-3-Hydroxy-3-methyl-2-oxopentanoate (R05069, EC 1.1.1.86). Catalysed by ketol-acid reductoisomerase: ilvC.
8. (R)-3-Hydroxy-3-methyl-2-oxopentanoate <=> (R)-2,3-Dihydroxy-3-methylpentanoate. (R)-2,3-Dihydroxy-3-methylpentanoate + NADP+ <=> (R)-3-Hydroxy-3-methyl-2-oxopentanoate + NADPH + H+ (R05068, EC 1.1.1.86). Catalysed by ketol-acid reductoisomerase: ilvC.
9. (R)-2,3-Dihydroxy-3-methylpentanoate => (S)-3-Methyl-2-oxopentanoic acid. (R)-2,3-Dihydroxy-3-methylpentanoate <=> (S)-3-Methyl-2-oxopentanoic acid + H2O (R05070, EC 4.2.1.9). Catalysed by dihydroxy-acid dehydratase: ilvD.
10. (S)-3-Methyl-2-oxopentanoic acid => L-Isoleucine. L-Isoleucine + 2-Oxoglutarate <=> (S)-3-Methyl-2-oxopentanoic acid + L-Glutamate (R02199, EC 2.6.1.42). Catalysed by branched-chain amino acid aminotransferase: E5225_09015, E5225_12190.

[Reaction sequence 2]
1. 3-Methyl-2-oxobutanoic acid + Acetyl-CoA => alpha-Isopropylmalate. alpha-Isopropylmalate + CoA <=> Acetyl-CoA + 3-Methyl-2-oxobutanoic acid + H2O (R01213, EC 2.3.3.13). Catalysed by 2-isopropylmalate synthase: leuA (E5225_06515), E5225_12180.
2. alpha-Isopropylmalate <=> (2R,3S)-3-Isopropylmalate. alpha-Isopropylmalate <=> 2-Isopropylmaleate + H2O (R03968, EC 4.2.1.33). Catalysed by 3-isopropylmalate/(R)-2-methylmalate dehydratase large subunit: leuC (E5225_06040); 3-isopropylmalate/(R)-2-methylmalate dehydratase small subunit: leuD (E5225_06045). Then: (2R,3S)-3-Isopropylmalate <=> 2-Isopropylmaleate + H2O (R04001, EC 4.2.1.33). Catalysed by 3-isopropylmalate/(R)-2-methylmalate dehydratase large subunit: leuC; 3-isopropylmalate/(R)-2-methylmalate dehydratase small subunit: leuD.
3. (2R,3S)-3-Isopropylmalate => 4-Methyl-2-oxopentanoate. (2R,3S)-3-Isopropylmalate + NAD+ <=> (2S)-2-Isopropyl-3-oxosuccinate + NADH + H+ (R04426, EC 1.1.1.85). Catalysed by 3-isopropylmalate dehydrogenase: E5225_12195. Then: 4-Methyl-2-oxopentanoate + CO2 <=> (2S)-2-Isopropyl-3-oxosuccinate (R01652). Non-enzymatic.

[Reaction sequence 3 (genes listed for only part of it)]
1. Pyruvate => (R)-2-Methylmalate. Reaction R07399. No gene is listed for this step.
2. (R)-2-Methylmalate => 2-Methylmaleate. (R)-2-Methylmalate <=> 2-Methylmaleate + H2O (R03896, EC 4.2.1.35). Catalysed by 3-isopropylmalate/(R)-2-methylmalate dehydratase large subunit: leuC; 3-isopropylmalate/(R)-2-methylmalate dehydratase small subunit: leuD.
3. 2-Methylmaleate => D-erythro-3-Methylmalate. 2-Methylmaleate + H2O <=> D-erythro-3-Methylmalate (R03898, EC 4.2.1.35). Catalysed by 3-isopropylmalate/(R)-2-methylmalate dehydratase large subunit: leuC; 3-isopropylmalate/(R)-2-methylmalate dehydratase small subunit: leuD.
4. D-erythro-3-Methylmalate => 2-Oxobutanoate. 2-Oxobutanoate + CO2 + NADH + H+ <=> D-erythro-3-Methylmalate + NAD+ (R00994, EC 1.1.1.85). Catalysed by 3-isopropylmalate dehydrogenase: E5225_12195.

[Further reactions]
L-Threonine => 2-Oxobutanoate. L-Threonine <=> 2-Oxobutanoate + Ammonia (R00996, EC 4.3.1.19). Catalysed by threonine dehydratase: E5225_13285.
3-Methyl-2-oxobutanoic acid <=> L-Valine. L-Valine + Pyruvate <=> 3-Methyl-2-oxobutanoic acid + L-Alanine (R01215, EC 2.6.1.66). Catalysed by alanine-synthesizing transaminase: E5225_14420.
L-Leucine <=> 4-Methyl-2-oxopentanoate. L-Leucine + 2-Oxoglutarate <=> 4-Methyl-2-oxopentanoate + L-Glutamate (R01090, EC 2.6.1.42). Catalysed by branched-chain amino acid aminotransferase: E5225_09015, E5225_12190.

The pathway described above: Valine, leucine and isoleucine biosynthesis - Cellulomonas shaoxiangyii
KEGG pathway celz00290
Class: Metabolism > Amino acid metabolism

[Modules complete in this genome]
Valine/isoleucine biosynthesis, pyruvate => valine / 2-oxobutanoate => isoleucine (M00019)
Isoleucine biosynthesis, threonine => 2-oxobutanoate => isoleucine (M00570)
Leucine biosynthesis, 2-oxoisovalerate => 2-oxoisocaproate (M00432)
